Fatty acid activation in Actinoplanes derwentensis DSM 43941
Subsystem of EMBL GEMs Actinoplanes derwentensis DSM 43941, a genome-scale metabolic model of Actinoplanes derwentensis DSM 43941. It holds 6 reactions and 7 genes.
The model file names no subsystems; reactions are grouped by the subsystem or pathway that their identifiers have in BiGG, VMH, KEGG or MetaCyc, so a group may be only a fragment of its pathway.

1. Fatty acid  CoA ligase  hexadecanoate, EC 6.2.1.3
   ATP + CoA + Hexadecanoate (n-C16:0) -> AMP + Palmitoyl-CoA (n-C16:0CoA) + Diphosphate  (cytosol)
   Genes: WP_092540796.1 or WP_092544107.1 or WP_092544463.1 or WP_092546243.1 or WP_092546506.1 or WP_092546860.1 or WP_092555799.1

2. Fatty acid  CoA ligase  hexadecenoate
   ATP + CoA + Hexadecenoate (n-C16:1) -> AMP + Hexadecenoyl-CoA (n-C16:1CoA) + Diphosphate  (cytosol)
   Genes: WP_092540796.1 or WP_092544107.1 or WP_092544463.1 or WP_092546243.1 or WP_092555799.1

3. Fatty acid  CoA ligase  octadecanoate, EC 6.2.1.3
   ATP + CoA + Octadecanoate (n-C18:0) -> AMP + Diphosphate + Stearoyl-CoA (n-C18:0CoA)  (cytosol)
   Genes: WP_092544463.1

4. Fatty acid  CoA ligase  octadecenoate
   ATP + CoA + Octadecenoate (n-C18:1) -> AMP + Octadecenoyl-CoA (n-C18:1CoA) + Diphosphate  (cytosol)
   Genes: WP_092540796.1 or WP_092544107.1 or WP_092544463.1 or WP_092546243.1 or WP_092555799.1

5. Fatty-acid--CoA ligase
   ATP + CoA + Arachidic acid -> AMP + Diphosphate + Arachidyl coenzyme A  (cytosol)
   Genes: WP_092544463.1

6. Fatty-acid--CoA ligase (octanoate), EC 6.2.1.3
   ATP + CoA + Octanoate (n-C8:0) -> AMP + Octanoyl-CoA (n-C8:0CoA) + Diphosphate  (cytosol)
   Genes: WP_092544463.1